Pathway: Riboflavin metabolism - Bartonella elizabethae
KEGG pathway bez00740
Organism: Bartonella elizabethae (Prokaryotes > Bacteria > Alphaproteobacteria > Bartonella)
Projected from a reference pathway through KEGG orthologs, so not all of it need apply to this organism.
Class: Metabolism > Metabolism of cofactors and vitamins

[Riboflavin biosynthesis, plants and bacteria, GTP => riboflavin/FMN/FAD (module M00125, partly present)]
Step 1: GTP => 2,5-Diamino-6-(5-phospho-D-ribosylamino)pyrimidin-4(3H)-one. GTP + 4 H2O <=> Formate + 2,5-Diamino-6-(5-phospho-D-ribosylamino)pyrimidin-4(3H)-one + 2 Orthophosphate (R00425, EC 3.5.4.25). Catalysed by 3,4-dihydroxy 2-butanone 4-phosphate synthase / GTP cyclohydrolase II: ribBA (NCTC12898_00285).
Step 2: 2,5-Diamino-6-(5-phospho-D-ribosylamino)pyrimidin-4(3H)-one => 5-Amino-6-(5'-phosphoribosylamino)uracil. 2,5-Diamino-6-(5-phospho-D-ribosylamino)pyrimidin-4(3H)-one + H2O <=> 5-Amino-6-(5'-phosphoribosylamino)uracil + Ammonia (R03459, EC 3.5.4.26). Catalysed by diaminohydroxyphosphoribosylaminopyrimidine deaminase / 5-amino-6-(5-phosphoribosylamino)uracil reductase: ribD (NCTC12898_00648).
Step 3: 5-Amino-6-(5'-phosphoribosylamino)uracil => 5-Amino-6-(5'-phospho-D-ribitylamino)uracil. 5-Amino-6-(5'-phospho-D-ribitylamino)uracil + NADP+ <=> 5-Amino-6-(5'-phosphoribosylamino)uracil + NADPH + H+ (R03458, EC 1.1.1.193). Catalysed by diaminohydroxyphosphoribosylaminopyrimidine deaminase / 5-amino-6-(5-phosphoribosylamino)uracil reductase: ribD.
Step 4: 5-Amino-6-(5'-phospho-D-ribitylamino)uracil => 5-Amino-6-(1-D-ribitylamino)uracil. Reaction R07280. No gene is listed for this step.
Step 5: New starting compound: D-Ribulose 5-phosphate => L-3,4-Dihydroxybutan-2-one 4-phosphate. D-Ribulose 5-phosphate <=> L-3,4-Dihydroxybutan-2-one 4-phosphate + Formate (R07281, EC 4.1.99.12). Catalysed by 3,4-dihydroxy 2-butanone 4-phosphate synthase / GTP cyclohydrolase II: ribBA.
Step 6: 5-Amino-6-(1-D-ribitylamino)uracil + L-3,4-Dihydroxybutan-2-one 4-phosphate => 6,7-Dimethyl-8-(D-ribityl)lumazine. 5-Amino-6-(1-D-ribitylamino)uracil + L-3,4-Dihydroxybutan-2-one 4-phosphate <=> 6,7-Dimethyl-8-(D-ribityl)lumazine + 2 H2O + Orthophosphate (R04457, EC 2.5.1.78). Catalysed by 6,7-dimethyl-8-ribityllumazine synthase: ribH1 (NCTC12898_00650).
Step 7: 6,7-Dimethyl-8-(D-ribityl)lumazine => Riboflavin. 2 6,7-Dimethyl-8-(D-ribityl)lumazine <=> Riboflavin + 5-Amino-6-(1-D-ribitylamino)uracil (R00066, EC 2.5.1.9). Catalysed by riboflavin synthase: ribE (NCTC12898_00649).
Step 8: Riboflavin => FMN. ATP + Riboflavin <=> ADP + FMN (R00549, EC 2.7.1.26). Catalysed by riboflavin kinase / FMN adenylyltransferase: ribF (NCTC12898_01201).
Step 9: FMN => FAD. ATP + FMN <=> Diphosphate + FAD (R00161, EC 2.7.7.2). Catalysed by riboflavin kinase / FMN adenylyltransferase: ribF.
